coenzyme A biosynthesis I (prokaryotic)

Organism: Zea mays B73
Source: MaizeGDB_E2P2_B73 E2P2 pathway table (computationally predicted pathway/genome database)

Identifier: COA-PWY
Synonyms: CoA biosynthesis
Pathway class: Coenzyme A Biosynthesis
Linked pathways: (R)-4'-phosphopantothenate -> phosphopantothenate biosynthesis I; 3'-dephospho-CoA -> citrate lyase activation
Evidence in the reference record: experimental

Summary (from the reference record of this pathway):
General background: Coenzyme A (CoA) is a cofactor of ubiquitous occurrence in plants, bacteria and animals needed in a large number of enzymatic reactions central to intermediary metabolism, including the oxidation of fatty acids, carbohydrates, and amino acids. Coenzyme A is the common acyl carrier in prokaryotic and eukaryotic cells required for a multitude of reactions for both biosynthetic and degradative pathways amongst others forming derivatives that are key intermediates in energy metabolism [PMID 16415216]. The biosynthesis of CoA is of equal importance with regard to its recognition as a target for antibacterial drug discovery and to the association of human neurodegenerative disorder with mutations in pantothenate kinase [PMID 15893380]. About the pathway: The biosynthesis of CoA is carried out from pantothenate in five enzymatic steps. All of the enzymes involved have been recently identified in Arabidopsis thaliana and the metabolic sequence confirmed in vitro by combining the recombinant enzymes [PMID 12860978]. Pantothenate kinase, the enzyme catalyzing the first step, phosphorylates 4'-phosphopantothenate to 4'-phosphopantothenate followed by the addition of cysteine resulting in the formation of (R)-4'-phospho-N-pantothenoylcysteine (PPC). PPC is decarboxylated in the next reaction to 4'-phosphopantetheine and then in two successive reactions converted to CoA by the enzymatic action of 4'-phosphopantetheine adenylyltransferase and dephospho-CoA kinase [PMID 12860978] [PMID 12614618]. The reactions in the biosynthetic route towards CoA parallel the reaction sequence obtained in bacteria but differ regarding the functionality of the involved enzymes. In plants every step is catalyzed by single monofunctional enzymes, whereas in bacteria and mammals bifunctional enzymes are employed [PMID 16415216].

Steps:
1. (R)-4'-phosphopantothenate + L-cysteine + CTP => (R)-4'-phosphopantothenoyl-L-cysteine + diphosphate + CMP + H+ (EC 6.3.2.5; P-PANTOCYSLIG-RXN)
   enzyme: phosphopantothenate--cysteine ligase (CTP), encoded by Zm00001eb182920, Zm00001eb414730
2. H+ + (R)-4'-phosphopantothenoyl-L-cysteine => 4'-phosphopantetheine + CO2 (EC 4.1.1.36; P-PANTOCYSDECARB-RXN)
   enzyme: phosphopantothenoylcysteine decarboxylase, encoded by Zm00001eb005060, Zm00001eb120850, Zm00001eb373930
3. H+ + 4'-phosphopantetheine + ATP => 3'-dephospho-CoA + diphosphate (EC 2.7.7.3; PANTEPADENYLYLTRAN-RXN)
   enzyme: pantetheine-phosphate adenylyltransferase, encoded by Zm00001eb231510, Zm00001eb301320
4. 3'-dephospho-CoA + ATP => coenzyme A + ADP + H+ (EC 2.7.1.24; DEPHOSPHOCOAKIN-RXN)
   enzyme: dephospho-CoA kinase, encoded by Zm00001eb041190, Zm00001eb341290

Genes (9): Zm00001eb182920, Zm00001eb414730, Zm00001eb005060, Zm00001eb120850, Zm00001eb373930, Zm00001eb231510, Zm00001eb301320, Zm00001eb041190, Zm00001eb341290
